Organism: Winkia neuii. Proteins placed by automatic annotation (unreviewed entries).

Sub-pathway: CDP-diacylglycerol from sn-glycerol 3-phosphate
Step 3 of 3: phosphatidate cytidylyltransferase (EC 2.7.7.41). Genes: CYJ19_04820 (A0A2I1IPB9)
  a 1,2-diacyl-sn-glycero-3-phosphate + CTP + H(+) = a CDP-1,2-diacyl-sn-glycerol + diphosphate [RHEA:16229]

Pathway: CDP-diacylglycerol biosynthesis (phospholipid metabolism) in Winkia neuii.
